# RNA processing > organelle machinery > pre-mRNA splicing > mitochondrial RNA splicing > splicing factor (SLO3)

Organism: Helianthus annuus
Source: MapMan bin assignment (PLAZA 5.0)

Genes assigned to this bin (1):
- HanXRQChr03g0080361

Identifier: 16.11.4.2.6
Parent bin: RNA processing > organelle machinery > pre-mRNA splicing > mitochondrial RNA splicing
